Growth and developmental processes

Organism: Secale cereale
Source: Plant Reactome R-SCR-9030769; GO: developmental process (GO:0032502)

Inferred computationally, by protein orthology, from the curated rice pathway; names of forms and residue numbers follow that pathway's proteins.

Child pathways:
- Reproductive structure development
- Vegetative structure development

Members (sub-pathways included) (220): SECCE1Rv1G0012170, SECCE1Rv1G0012980, SECCE1Rv1G0014340, SECCE1Rv1G0014370, SECCE1Rv1G0017200, SECCE1Rv1G0021820, SECCE1Rv1G0024480, SECCE1Rv1G0024940, SECCE1Rv1G0027590, SECCE1Rv1G0029400, SECCE1Rv1G0030160, SECCE1Rv1G0030740, SECCE1Rv1G0031100, SECCE1Rv1G0035600, SECCE1Rv1G0036090, SECCE1Rv1G0044110, SECCE1Rv1G0047940, SECCE1Rv1G0050440, SECCE1Rv1G0051630, SECCE1Rv1G0056200, SECCE1Rv1G0057090, SECCE1Rv1G0059840, SECCE1Rv1G0060570, SECCE1Rv1G0063390, SECCE2Rv1G0068920, SECCE2Rv1G0068970, SECCE2Rv1G0068980, SECCE2Rv1G0071560, SECCE2Rv1G0086070, SECCE2Rv1G0089740, SECCE2Rv1G0091060, SECCE2Rv1G0096520, SECCE2Rv1G0097460, SECCE2Rv1G0097630, SECCE2Rv1G0101230, SECCE2Rv1G0104120, SECCE2Rv1G0104270, SECCE2Rv1G0106080, SECCE2Rv1G0107470, SECCE2Rv1G0109590, SECCE2Rv1G0110420, SECCE2Rv1G0111970, SECCE2Rv1G0120990, SECCE2Rv1G0124300, SECCE2Rv1G0124350, SECCE2Rv1G0128040, SECCE2Rv1G0128460, SECCE2Rv1G0129000, SECCE2Rv1G0130520, SECCE2Rv1G0131590, SECCE2Rv1G0135200, SECCE2Rv1G0135220, SECCE2Rv1G0135380, SECCE2Rv1G0141770, SECCE3Rv1G0152400, SECCE3Rv1G0161360, SECCE3Rv1G0162640, SECCE3Rv1G0166270, SECCE3Rv1G0166560, SECCE3Rv1G0168620, SECCE3Rv1G0169340, SECCE3Rv1G0170900, SECCE3Rv1G0171090, SECCE3Rv1G0180610, SECCE3Rv1G0181090, SECCE3Rv1G0181390, SECCE3Rv1G0181990, SECCE3Rv1G0184390, SECCE3Rv1G0185940, SECCE3Rv1G0186830, SECCE3Rv1G0187180, SECCE3Rv1G0187710, SECCE3Rv1G0189630, SECCE3Rv1G0193940, SECCE3Rv1G0194510, SECCE3Rv1G0196020, SECCE3Rv1G0197080, SECCE3Rv1G0199040, SECCE3Rv1G0202990, SECCE3Rv1G0203070, SECCE3Rv1G0207110, SECCE3Rv1G0207880, SECCE3Rv1G0208510, SECCE3Rv1G0209350, SECCE3Rv1G0210410, SECCE4Rv1G0216330, SECCE4Rv1G0219310, SECCE4Rv1G0219530, SECCE4Rv1G0220920, SECCE4Rv1G0221290, SECCE4Rv1G0221750, SECCE4Rv1G0224140, SECCE4Rv1G0227820, SECCE4Rv1G0229460, SECCE4Rv1G0230650, SECCE4Rv1G0234330, SECCE4Rv1G0242460, SECCE4Rv1G0242710, SECCE4Rv1G0244430, SECCE4Rv1G0245220, SECCE4Rv1G0245230, SECCE4Rv1G0248390, SECCE4Rv1G0248720, SECCE4Rv1G0251630, SECCE4Rv1G0251840, SECCE4Rv1G0255020, SECCE4Rv1G0255280, SECCE4Rv1G0256370, SECCE4Rv1G0257680, SECCE4Rv1G0259680, SECCE4Rv1G0260530, SECCE4Rv1G0261760, SECCE4Rv1G0262430, SECCE4Rv1G0262780, SECCE4Rv1G0263300, SECCE4Rv1G0272640, SECCE4Rv1G0278930, SECCE4Rv1G0282250, SECCE4Rv1G0283010, SECCE4Rv1G0284030, SECCE5Rv1G0300120, SECCE5Rv1G0303490, SECCE5Rv1G0310730, SECCE5Rv1G0310860, SECCE5Rv1G0310950, SECCE5Rv1G0321590, SECCE5Rv1G0321650, SECCE5Rv1G0322860, SECCE5Rv1G0323170, SECCE5Rv1G0332520, SECCE5Rv1G0334060, SECCE5Rv1G0334390, SECCE5Rv1G0336120, SECCE5Rv1G0343550, SECCE5Rv1G0344100, SECCE5Rv1G0351400, SECCE5Rv1G0352000, SECCE5Rv1G0353290, SECCE5Rv1G0354570, SECCE5Rv1G0356640, SECCE5Rv1G0361830, SECCE5Rv1G0364080, SECCE5Rv1G0364350, SECCE5Rv1G0366330, SECCE5Rv1G0367820, SECCE5Rv1G0370140, SECCE5Rv1G0370820, SECCE5Rv1G0371740, SECCE6Rv1G0379120, SECCE6Rv1G0379140, SECCE6Rv1G0379150, SECCE6Rv1G0379350, SECCE6Rv1G0379870, SECCE6Rv1G0382630, SECCE6Rv1G0390050, SECCE6Rv1G0391190, SECCE6Rv1G0393080, SECCE6Rv1G0397690, SECCE6Rv1G0402820, SECCE6Rv1G0407340, SECCE6Rv1G0407580, SECCE6Rv1G0408280, SECCE6Rv1G0409060, SECCE6Rv1G0409160, SECCE6Rv1G0411690, SECCE6Rv1G0413450, SECCE6Rv1G0414960, SECCE6Rv1G0416090, SECCE6Rv1G0419560, SECCE6Rv1G0422870, SECCE6Rv1G0424770, SECCE6Rv1G0424790, SECCE6Rv1G0424800, SECCE6Rv1G0431760, SECCE6Rv1G0431770, SECCE6Rv1G0448430, SECCE7Rv1G0457740, SECCE7Rv1G0462720, SECCE7Rv1G0463390, SECCE7Rv1G0464980, SECCE7Rv1G0467410, SECCE7Rv1G0467750, SECCE7Rv1G0467760, SECCE7Rv1G0475850, SECCE7Rv1G0476600, SECCE7Rv1G0478940, SECCE7Rv1G0479170, SECCE7Rv1G0480100, SECCE7Rv1G0480860, SECCE7Rv1G0481540, SECCE7Rv1G0483130, SECCE7Rv1G0486360, SECCE7Rv1G0487760, SECCE7Rv1G0490430, SECCE7Rv1G0490980, SECCE7Rv1G0491050, SECCE7Rv1G0491100, SECCE7Rv1G0493640, SECCE7Rv1G0493990, SECCE7Rv1G0496860, SECCE7Rv1G0497540, SECCE7Rv1G0497610, SECCE7Rv1G0499350, SECCE7Rv1G0501470, SECCE7Rv1G0506620, SECCE7Rv1G0506680, SECCE7Rv1G0511050, SECCE7Rv1G0512500, SECCE7Rv1G0513470, SECCE7Rv1G0513800, SECCEUnv1G0528490, SECCEUnv1G0528690, SECCEUnv1G0529520, SECCEUnv1G0534190, SECCEUnv1G0542820, SECCEUnv1G0542840, SECCEUnv1G0543840, SECCEUnv1G0543880, SECCEUnv1G0545940, SECCEUnv1G0545960